Pathway: Renin-angiotensin system - Colobus angolensis palliatus (Angola colobus)
KEGG pathway cang04614
Organism: Colobus angolensis palliatus (Angola colobus) (Eukaryotes > Animals > Mammals > Primates)
Genes are placed on KEGG's reference pathway by orthology. The organism may not use every step.
Class: Organismal Systems > Endocrine system

Interactions and regulation (reference wiring, genes placed by orthology)
- Angiotensin (1-7) activates MAS1.
- Alamandine activates MRGPRD.
- REN activates ATP6AP2.
- Angiotensin II activates AGTR2 and AGTR1.
- Angiotensin A activates AGTR2 and AGTR1.
- Angiotensin IV activates LNPEP.
- Angiotensin III activates AGTR2 and AGTR1.

Genes
- LNPEP (105513429): leucyl-cystinyl aminopeptidase isoform X1 [K01257; EC 3.4.11.3]
- ACE (105515963): angiotensin-converting enzyme isoform X1 [K01283; EC 3.4.15.1]
- PRCP (105509604): lysosomal Pro-X carboxypeptidase isoform X1 [K01285; EC 3.4.16.2]
- CTSG (105503705): cathepsin G [K01319; EC 3.4.21.20]
- PREP (105519497): prolyl endopeptidase [K01322; EC 3.4.21.26]
- KLK1 (105514726): kallikrein-1 [K01325; EC 3.4.21.35]
- CMA1 (105503706): chymase [K01329; EC 3.4.21.39]
- REN (105504381): renin [K01380; EC 3.4.23.15]
- MME (105523937): neprilysin [K01389; EC 3.4.24.11]
- THOP1 (105527655): thimet oligopeptidase isoform X1 [K01392; EC 3.4.24.15]
- NLN (105525616): neurolysin, mitochondrial isoform X1 [K01393; EC 3.4.24.16]
- AGTR1 (105523879): type-1 angiotensin II receptor isoform X1 [K04166]
- AGTR2 (105522495): angiotensin II receptor type 2 [K04167]
- MAS1 (105506732): proto-oncogene Mas [K04303]
- MRGPRD (105512059): Mas-related G protein-coupled receptor member D [K08392]
- CPA3 (105523881): mast cell carboxypeptidase A [K08780; EC 3.4.17.1]
- 105510462: angiotensin-converting enzyme 2 isoform X1 [K09708; EC 3.4.17.23]
- AGT (105505479): angiotensinogen isoform X1 [K09821]
- ANPEP (105516203): aminopeptidase N [K11140; EC 3.4.11.2]
- ENPEP (105514426): glutamyl aminopeptidase [K11141; EC 3.4.11.7]
- CTSA (105502413): lysosomal protective protein isoform X1 [K13289; EC 3.4.16.5]
- ATP6AP2 (105511992): renin receptor [K19514]
